Organism: Cellulomonas shaoxiangyii. Proteins placed by automatic annotation (unreviewed entries).

Sub-pathway: AMP from IMP
Step 1 of 2: adenylosuccinate synthase (EC 6.3.4.4). Genes: purA (E5225_02630, A0A4P7SG66)
  IMP + L-aspartate + GTP = N(6)-(1,2-dicarboxyethyl)-AMP + GDP + phosphate + 2 H(+) [RHEA:15753]

Pathway: AMP biosynthesis via de novo pathway (purine metabolism) in Cellulomonas shaoxiangyii.
